1D-myo-inositol hexakisphosphate biosynthesis V (from Ins(1,3,4)P3)

Organism: Zea mays Tzi8
Source: MaizeGDB_E2P2_Tzi8 E2P2 pathway table (computationally predicted pathway/genome database)

Steps:
1. D-myo-inositol (1,3,4)-trisphosphate + ATP => H+ + D-myo-inositol (1,3,4,6)-tetrakisphosphate + ADP (EC 2.7.1.159; 2.7.1.133-RXN)
   no enzyme is linked to this step in the database
2. D-myo-inositol (1,3,4,6)-tetrakisphosphate + ATP => H+ + D-myo-inositol 1,3,4,5,6-pentakisphosphate + ADP (EC 2.7.1.140; 2.7.1.140-RXN)
   enzyme: inositol-tetrakisphosphate 5-kinase, encoded by Zm00042ab077450, Zm00042ab129080, Zm00042ab252970, Zm00042ab297000, Zm00042ab403170, Zm00042ab414840, Zm00042ab414850
3. D-myo-inositol (1,3,4)-trisphosphate + ATP => H+ + D-myo-inositol (1,3,4,5)-tetrakisphosphate + ADP (EC 2.7.1.159; 2.7.1.139-RXN)
   enzyme: inositol-1,3,4-trisphosphate 5/6-kinase, encoded by Zm00042ab019220, Zm00042ab019230, Zm00042ab024910, Zm00042ab025800, Zm00042ab057500, Zm00042ab075800, Zm00042ab098370, Zm00042ab098380, Zm00042ab174820, Zm00042ab187050, Zm00042ab225110, Zm00042ab244270, Zm00042ab251560, Zm00042ab297020, Zm00042ab333780, Zm00042ab336420, Zm00042ab390440, Zm00042ab417400
4. D-myo-inositol (1,3,4,5)-tetrakisphosphate + ATP => H+ + D-myo-inositol 1,3,4,5,6-pentakisphosphate + ADP (EC 2.7.1.151; RXN-7184)
   enzyme: inositol-polyphosphate multikinase, encoded by Zm00042ab077450, Zm00042ab129080, Zm00042ab252970, Zm00042ab297000, Zm00042ab403170, Zm00042ab414840, Zm00042ab414850
5. ATP + D-myo-inositol 1,3,4,5,6-pentakisphosphate => ADP + phytate + H+ (EC 2.7.1.158; RXN-7163)
   enzyme: inositol-pentakisphosphate 2-kinase, encoded by Zm00042ab068970, Zm00042ab453710
   follows step 2

Genes (27): Zm00042ab077450, Zm00042ab129080, Zm00042ab252970, Zm00042ab297000, Zm00042ab403170, Zm00042ab414840, Zm00042ab414850, Zm00042ab019220, Zm00042ab019230, Zm00042ab024910, Zm00042ab025800, Zm00042ab057500, Zm00042ab075800, Zm00042ab098370, Zm00042ab098380, Zm00042ab174820, Zm00042ab187050, Zm00042ab225110, Zm00042ab244270, Zm00042ab251560, Zm00042ab297020, Zm00042ab333780, Zm00042ab336420, Zm00042ab390440, Zm00042ab417400, Zm00042ab068970, Zm00042ab453710

Identifier: PWY-6554
Synonyms: phytate biosynthesis
Pathway class: Phytate Biosynthesis
Linked pathways: phytate -> inositol diphosphates biosynthesis
Evidence in the reference record: computational

Summary (from the reference record of this pathway):
Summary from MetaCyc: General Background 1D-myo-inositol 1,2,3,4,5,6-hexakisphosphate (phytate, phytic acid) is one of the most prevalent forms of phosphorylated inositols in the eukaryotic cell, with a total concentration of 15-100 μM [PMID 3426614, 1684044, 8435066]. It's cellular distribution is not completely known - some of it is soluble, some is "wall-papered" around membranes, while some is bound to proteins [PMID 9838040]. In plant seeds, large amount of phytate are complexed with cations and deposited as globular inclusions in membrane-bound storage bodies [PMID 15700415]. The compound has been proposed to have a number of signaling roles, including regulation of insulin exocytosis [PMID 9114007], regulation of nuclear mRNA export [PMID 10390371, 10683435], binding of the clathrin assembly proteins AP2 and AP3 [PMID 1849645, 1371119], inhibition of clathrin cage assembly [PMID 7814377, 7829485], and inhibition of serine and threonine protein phosphatases that are thought to regulate L-type Ca2+ channels [PMID 9334307]. About This Pathway In plant cells phytate serves as a storage form of myo-inositol, phosphate and mineral nutrients for utilization during seed germination and seedling growth. It is deposited within single-membrane storage organelles referred to as protein bodies and is usually present as mixed complexes with different cations, including K+, Mg2+, Ca2+, Fe2+, and Zn2+, known as phytin [PMID 11590064, 8744268]. Although phytin only makes up about 1% of the seed weight, it may contain up to 80% of the total seed phosphorus [PMID 15700415]. Phytate is also present in other plant tissues and organs such as pollen, roots, tuber and turions in smaller quantities [PMID 14568069]. One phytate biosynthetic pathway found in plants proceeds from D-myo-inositol (1,4,5)-trisphosphate (produced by phospholipase C) as described in 1D-myo-inositol hexakisphosphate biosynthesis I (from Ins(1,4,5)P3) by a series of successive phosphorylations carried out by only two enzymes. A second, indirect pathway, has been suggested to occur via D-myo-inositol (1,3,4)-trisphosphate. The pathway is indirect because D-myo-inositol (1,3,4)-trisphosphate itself is produced from D-myo-inositol (1,4,5)-trisphosphate (see D-myo-inositol (1,3,4)-trisphosphate biosynthesis). However, once formed, D-myo-inositol (1,3,4)-trisphosphate can be phosphorylated by inositol-tetrakisphosphate 1-kinase [multifunctional] (AT5G16760.1), an enzyme that does not recognize D-myo-inositol (1,4,5)-trisphosphate as substrate [PMID 14568069]. The products of AT5G16760.1 are then phosphorylated further by the same enzymes used in 1D-myo-inositol hexakisphosphate biosynthesis I (from Ins(1,4,5)P3).
